Organism: Chionis minor. Proteins placed by automatic annotation (unreviewed entries).

Member: small monomeric GTPase (EC 3.6.5.2). Genes: Rab40c (CHIMIN_R08642, A0A7K7FFT3)
  GTP + H2O = GDP + phosphate + H(+) [RHEA:19669]
Other members. Genes: Klhl15 (CHIMIN_R11605, A0A7K7EWH3), Prpf19 (CHIMIN_R14762, A0A7K7EWL7), Mib1 (CHIMIN_R10569, A0A7K7EWR4), Klhl17 (CHIMIN_R02196, A0A7K7EXT8), Mib2 (CHIMIN_R03039, A0A7K7EYB1), Cblb (CHIMIN_R08606, A0A7K7EYD2), Rnf182_0 (CHIMIN_R00756, A0A7K7EYZ9), Siah3 (CHIMIN_R06556, A0A7K7EZR1), Rnf20 (CHIMIN_R12885, A0A7K7F041), Rnf146 (CHIMIN_R14683, A0A7K7F076), Fbxo5 (CHIMIN_R11203, A0A7K7F0J5), Spsb4 (CHIMIN_R06904, A0A7K7F0J8), Mylip (CHIMIN_R12464, A0A7K7F0J9), Ube4b (CHIMIN_R04567, A0A7K7F0V3), Ltn1_1 (CHIMIN_R09015, A0A7K7F0W2), Asb5 (CHIMIN_R14417, A0A7K7F163), Ltn1_0 (CHIMIN_R09014, A0A7K7F1A9), Cbll1 (CHIMIN_R10503, A0A7K7F1F2), Siah1 (CHIMIN_R01321, A0A7K7F1V9), Rad18 (CHIMIN_R12158, A0A7K7F2N5), Spsb1 (CHIMIN_R04573, A0A7K7F2R7), Tiparp (CHIMIN_R13948, A0A7K7F349), Socs5 (CHIMIN_R07754, A0A7K7F399), Klhl3 (CHIMIN_R13454, A0A7K7F3Q7), Asb13 (CHIMIN_R13666, A0A7K7F3S0), Asb4 (CHIMIN_R03657, A0A7K7F4A7), March4 (CHIMIN_R13170, A0A7K7F4B5), Asb2 (CHIMIN_R13013, A0A7K7F4K8), Cul5 (CHIMIN_R09285, A0A7K7F5L6), Siah2 (CHIMIN_R03208, A0A7K7F623), Sh3rf3 (CHIMIN_R13487, A0A7K7F680), Ubr3 (CHIMIN_R04517, A0A7K7F6D1), Klhl25 (CHIMIN_R03178, A0A7K7F748), Asb15 (CHIMIN_R00693, A0A7K7F783), Rnf185 (CHIMIN_R08907, A0A7K7F7Y0), Klhl22 (CHIMIN_R08922, A0A7K7F7Y4), Crbn (CHIMIN_R06971, A0A7K7F881), Uba6 (CHIMIN_R09443, A0A7K7F8K8), Dtx2 (CHIMIN_R14308, A0A7K7F969), Rnf114 (CHIMIN_R10726, A0A7K7FA40), Itch_0 (CHIMIN_R13225, A0A7K7FAA3), Socs7 (CHIMIN_R02801, A0A7K7FAF2), Dtx3l_0 (CHIMIN_R10557, A0A7K7FAL4), March11 (CHIMIN_R14062, A0A7K7FAR9), Asb6 (CHIMIN_R10316, A0A7K7FBK5), Kctd21 (CHIMIN_R08701, A0A7K7FBZ6), Asb7 (CHIMIN_R09474, A0A7K7FC29), Fbxo32 (CHIMIN_R14263, A0A7K7FC68), Asb18 (CHIMIN_R02311, A0A7K7FD35), Asb10 (CHIMIN_R04710, A0A7K7FDL7), Rnf43 (CHIMIN_R04202, A0A7K7FDP3), Anapc16 (CHIMIN_R03495, A0A7K7FE46), Fbxo43 (CHIMIN_R10620, A0A7K7FEE8), Wwp2 (CHIMIN_R09822, A0A7K7FEP1), Neurl2 (CHIMIN_R05741, A0A7K7FF36), Fbxo31 (CHIMIN_R01788, A0A7K7FFG6), Cul1 (CHIMIN_R13197, A0A7K7FFT9), Trip12 (CHIMIN_R11484, A0A7K7FGU2), Wsb1 (CHIMIN_R00501, A0A7K7FHF9), Cul4a (CHIMIN_R09153, A0A7K7FHQ8), Socs6 (CHIMIN_R02901, A0A7K7FHT0), Smurf1 (CHIMIN_R06408, A0A7K7FHW6), Anapc2 (CHIMIN_R07623, A0A7K7FID5), Spsb3 (CHIMIN_R01327, A0A7K7FJ39), Asb3 (CHIMIN_R12304, A0A7K7FJ84), Rnf138 (CHIMIN_R06705, A0A7K7FJH9), Dtx3l_1 (CHIMIN_R13546, A0A7K7FJS9), Hecw1 (CHIMIN_R05052, A0A7K7FJX9), Fbxo25 (CHIMIN_R00702, A0A7K7FL33), Mkrn1_1 (CHIMIN_R12657, A0A7K7FM40), Rnf152 (CHIMIN_R12424, A0A7K7FM52), Rnf182_1 (CHIMIN_R13971, A0A7K7FM59), Znrf3 (CHIMIN_R03501, A0A7K7FMF5), Cul2 (CHIMIN_R04610, A0A7K7FMT8), Fbxo45 (CHIMIN_R05955, A0A7K7FNB6), Wsb2 (CHIMIN_R07197, A0A7K7FNJ9), Rnf2 (CHIMIN_R12895, A0A7K7FNQ1), Asb1 (CHIMIN_R01101, A0A7K7FNV9), Uhrf1 (CHIMIN_R00656, A0A7K7FP81), Uhrf2 (CHIMIN_R11660, A0A7K7FPC5), Asb8 (CHIMIN_R07271, A0A7K7FQV6), Hectd1 (CHIMIN_R03659, A0A7K7FR69), Nedd4l (CHIMIN_R03536, A0A7K7FR93), Asb12 (CHIMIN_R12827, A0A7K7FRW9), Dtx1 (CHIMIN_R08805, A0A7K7FS39), Socs1_1 (CHIMIN_R10709, A0A7K7FSI0), Socs4 (CHIMIN_R00973, A0A7K7FTD2), Ube4a (CHIMIN_R10129, A0A7K7FTH4), Spop (CHIMIN_R04038, A0A7K7FTW7), Nedd4 (CHIMIN_R03116, A0A7K7FUI8), Cish (CHIMIN_R13965, A0A7K7FVF4), Ubac1 (CHIMIN_R03888, A0A7K7FVG1), Dtx4 (CHIMIN_R11381, A0A7K7FVN2), Asb9 (CHIMIN_R09237, A0A7K7FWF6), Asb11 (CHIMIN_R09244, A0A7K7FWJ1), Klhl21 (CHIMIN_R03883, A0A7K7FX43), Rnf166 (CHIMIN_R05303, A0A7K7FXS0), Cul3 (CHIMIN_R06393, A0A7K7FXY0), Dnah12 (CHIMIN_R09623, A0A7K7FXY9), Traf6 (CHIMIN_R01274, A0A7K7FYL9), Ubr1 (CHIMIN_R11160, A0A7K7FYX5), Rnf182_2 (CHIMIN_R05512, A0A7K7FYZ2), Klhl36 (CHIMIN_R04838, A0A7K7FZ07), Socs3 (CHIMIN_R02890, A0A7K7G144), Dcaf13 (CHIMIN_R08297, A0A7K7G1E6)

Pathway: protein ubiquitination (protein modification) in Chionis minor.
